Organism: Vineibacter terrae. Proteins placed by automatic annotation (unreviewed entries).

Sub-pathway: adenosylcobalamin from cob(II)yrinate a,c-diamide
Step 2 of 7: corrinoid adenosyltransferase (EC 2.5.1.17). Genes: FHP25_30555 (A0A5C8PBY2)
  2 cob(II)yrinate a,c diamide + reduced [electron-transfer flavoprotein] + 2 ATP = 2 adenosylcob(III)yrinate a,c-diamide + 2 triphosphate + oxidized [electron-transfer flavoprotein] + 3 H(+) [RHEA:11528]
  2 cob(II)alamin + reduced [electron-transfer flavoprotein] + 2 ATP = 2 adenosylcob(III)alamin + 2 triphosphate + oxidized [electron-transfer flavoprotein] + 3 H(+) [RHEA:28671]
Step 5 of 7: adenosylcobinamide-phosphate guanylyltransferase (EC 2.7.7.62); adenosylcobinamide kinase (EC 2.7.1.156). Genes: cobU (FHP25_22955, A0A5C8PHV5)
  adenosylcob(III)inamide phosphate + GTP + H(+) = adenosylcob(III)inamide-GDP + diphosphate [RHEA:22712]
  adenosylcob(III)inamide + GTP = adenosylcob(III)inamide phosphate + GDP + H(+) [RHEA:15765]
  adenosylcob(III)inamide + ATP = adenosylcob(III)inamide phosphate + ADP + H(+) [RHEA:15769]
Step 7 of 7: adenosylcobinamide-GDP ribazoletransferase (EC 2.7.8.26). Genes: cobS (FHP25_22945, A0A5C8PI90)
  alpha-ribazole + adenosylcob(III)inamide-GDP = adenosylcob(III)alamin + GMP + H(+) [RHEA:16049]
  alpha-ribazole 5'-phosphate + adenosylcob(III)inamide-GDP = adenosylcob(III)alamin 5'-phosphate + GMP + H(+) [RHEA:23560]

Pathway: adenosylcobalamin biosynthesis (cofactor biosynthesis) in Vineibacter terrae.
